One subsystem of AGORA2 Pantoea agglomerans 4, a genome-scale metabolic model of Pantoea agglomerans 4, version 2.01: 35 reactions and 43 genes.
Reactions are grouped by the subsystem they have in other AGORA2 strains.

1. 6-phospho-beta-glucosidase, EC 3.2.1.86
   H2O + Salicin 6-phosphate => 2-(Hydroxymethyl)phenol + D-Glucose 6-phosphate  (cytoplasm)
   Genes: Pantoea_agglomerans_4__.RAST.CDS.4010 or Pantoea_agglomerans_4__.RAST.CDS.3122

2. alpha-D-Glucose 6-phosphate ketol-isomerase, EC 5.3.1.9
   D-Glucose 6-phosphate <=> beta-D-glucose 6-phosphate  (cytoplasm)
   Genes: Pantoea_agglomerans_4__.RAST.CDS.364

3. beta-D-Glucose 6-phosphate ketol-isomerase, EC 5.3.1.9
   beta-D-glucose 6-phosphate <=> D-Fructose 6-phosphate  (cytoplasm)
   Genes: Pantoea_agglomerans_4__.RAST.CDS.364

4. Phosphofructokinase, EC 2.7.1.11
   ATP + D-Fructose 6-phosphate => ADP + D-Fructose 1,6-bisphosphate + H+  (cytoplasm)
   Genes: Pantoea_agglomerans_4__.RAST.CDS.38 or Pantoea_agglomerans_4__.RAST.CDS.1911

5. Fructose-Bisphosphate Aldolase, EC 4.1.2.13
   D-Fructose 1,6-bisphosphate <=> Dihydroxyacetone phosphate + Glyceraldehyde 3-phosphate  (cytoplasm)
   Genes: Pantoea_agglomerans_4__.RAST.CDS.639 or Pantoea_agglomerans_4__.RAST.CDS.3141 or Pantoea_agglomerans_4__.RAST.CDS.635

6. Triose-Phosphate Isomerase, EC 5.3.1.1
   Dihydroxyacetone phosphate <=> Glyceraldehyde 3-phosphate  (cytoplasm)
   Genes: Pantoea_agglomerans_4__.RAST.CDS.470 or Pantoea_agglomerans_4__.RAST.CDS.35

7. Glyceraldehyde-3-Phosphate Dehydrogenase, EC 1.2.1.12, 1.2.1.59
   Glyceraldehyde 3-phosphate + NAD+ + phosphate <=> 3-Phospho-D-glyceroyl phosphate + H+ + NADH  (cytoplasm)
   Genes: Pantoea_agglomerans_4__.RAST.CDS.2191

8. Acylphosphatase, EC 3.6.1.7
   3-Phospho-D-glyceroyl phosphate + H2O => 3-Phospho-D-glycerate + H+ + phosphate  (cytoplasm)
   Genes: Pantoea_agglomerans_4__.RAST.CDS.1436

9. Phosphoglycerate Kinase, EC 2.7.2.3
   3-Phospho-D-glycerate + ATP <=> 3-Phospho-D-glyceroyl phosphate + ADP  (cytoplasm)
   Genes: Pantoea_agglomerans_4__.RAST.CDS.3142

10. Phosphoglycerate Mutase, EC 5.4.2.1, 5.4.2.11, 5.4.2.12
   D-Glycerate 2-phosphate <=> 3-Phospho-D-glycerate  (cytoplasm)
   Genes: Pantoea_agglomerans_4__.RAST.CDS.1224 or Pantoea_agglomerans_4__.RAST.CDS.699

11. Fructose-Bisphosphatase, EC 3.1.3.11
   D-Fructose 1,6-bisphosphate + H2O => D-Fructose 6-phosphate + phosphate  (cytoplasm)
   Genes: Pantoea_agglomerans_4__.RAST.CDS.30 or Pantoea_agglomerans_4__.RAST.CDS.3360

12. Glucose-6-Phosphate Isomerase, EC 5.3.1.9
   D-Glucose 6-phosphate <=> D-Fructose 6-phosphate  (cytoplasm)
   Genes: Pantoea_agglomerans_4__.RAST.CDS.364

13. Phosphoglucomutase, EC 5.4.2.2, 5.4.2.5, 5.4.2.8
   D-Glucose 1-phosphate <=> D-Glucose 6-phosphate  (cytoplasm)
   Genes: Pantoea_agglomerans_4__.RAST.CDS.1180

14. Salicin 6 phosphate glucohydrolase, EC 3.2.1.86
   H2O + Salicin 6-phosphate => 2-(Hydroxymethyl)phenol + beta-D-glucose 6-phosphate  (cytoplasm)
   Genes: Pantoea_agglomerans_4__.RAST.CDS.3905 or Pantoea_agglomerans_4__.RAST.CDS.3122 or Pantoea_agglomerans_4__.RAST.CDS.4010

15. Arbutin 6-phosphate glucohydrolase, EC 3.2.1.86
   Arbutin 6-phosphate + H2O => D-Glucose 6-phosphate + Hydroquinone  (cytoplasm)
   Genes: Pantoea_agglomerans_4__.RAST.CDS.4010 or Pantoea_agglomerans_4__.RAST.CDS.3122

16. Arbutin 6-phosphate glucohydrolase, EC 3.2.1.86
   Arbutin 6-phosphate + H2O => beta-D-glucose 6-phosphate + Hydroquinone  (cytoplasm)
   Genes: Pantoea_agglomerans_4__.RAST.CDS.3905 or Pantoea_agglomerans_4__.RAST.CDS.4010 or Pantoea_agglomerans_4__.RAST.CDS.3122

17. alcohol dehydrogenase (ethanol), EC 1.1.1.1, 1.1.1.71
   Ethanol + NAD+ <=> Acetaldehyde + H+ + NADH  (cytoplasm)
   Genes: Pantoea_agglomerans_4__.RAST.CDS.3912 or Pantoea_agglomerans_4__.RAST.CDS.4387 or Pantoea_agglomerans_4__.RAST.CDS.802 or Pantoea_agglomerans_4__.RAST.CDS.396 or Pantoea_agglomerans_4__.RAST.CDS.1128 or Pantoea_agglomerans_4__.RAST.CDS.3695 or Pantoea_agglomerans_4__.RAST.CDS.2171 or Pantoea_agglomerans_4__.RAST.CDS.2264

18. Aldehyde Dehydrogenase (Acetaldehyde, NAD), EC 1.2.1.3, 1.2.1.5
   Acetaldehyde + H2O + NAD+ => Acetate + 2 H+ + NADH  (cytoplasm)
   Genes: Pantoea_agglomerans_4__.RAST.CDS.1623 or Pantoea_agglomerans_4__.RAST.CDS.2492

19. Acetyl Coenzyme A Synthetase, EC 6.2.1.1
   Acetate + ATP + CoA => Acetyl-CoA + AMP + Diphosphate  (cytoplasm)
   Genes: Pantoea_agglomerans_4__.RAST.CDS.418

20. pyruvate dehydrogenase (dihydrolipoamide) reversible, EC 2.3.1.12
   S-Acetyldihydrolipoamide + CoA <=> Acetyl-CoA + dihydrolipoamide  (cytoplasm)
   Genes: Pantoea_agglomerans_4__.RAST.CDS.789

21. pyruvate dehydrogenase (dihydrolipoamide dehydrogenase), EC 1.8.1.4
   dihydrolipoamide + NAD+ => H+ + lipoamide + NADH  (cytoplasm)
   Genes: Pantoea_agglomerans_4__.RAST.CDS.790

22. Thiamin diphosphate carboxylase
   Acetaldehyde + Thiamine diphosphate <=> Hydroxy ethyl Thiamin diphosphate  (cytoplasm)
   Genes: Pantoea_agglomerans_4__.RAST.CDS.2797

23. aldehyde dehydrogenase D glyceraldehyde NAD
   D-Glyceraldehyde + H2O + NAD+ => D-glycerate + 2 H+ + NADH  (cytoplasm)
   Genes: Pantoea_agglomerans_4__.RAST.CDS.2492 or Pantoea_agglomerans_4__.RAST.CDS.1623

24. 6-phospho-beta-glucosidase, EC 3.2.1.86
   6-Phospho-beta-D-glucosyl-(1,4)-D-glucose + H2O => D-Glucose 6-phosphate + D-glucose  (cytoplasm)
   Genes: Pantoea_agglomerans_4__.RAST.CDS.4010 or Pantoea_agglomerans_4__.RAST.CDS.3122

25. aldose 1-epimerase (glucose), reversible, EC 5.1.3.3
   beta D-glucose <=> D-glucose  (cytoplasm)
   Genes: Pantoea_agglomerans_4__.RAST.CDS.1225

26. Hexokinase (D-Glucose:ATP), EC 2.7.1.1, 2.7.1.2
   ATP + D-glucose => ADP + D-Glucose 6-phosphate + H+  (cytoplasm)
   Genes: Pantoea_agglomerans_4__.RAST.CDS.2796

27. Enolase, EC 4.2.1.11
   D-Glycerate 2-phosphate <=> H2O + Phosphoenolpyruvate  (cytoplasm)
   Genes: Pantoea_agglomerans_4__.RAST.CDS.3051

28. Pyruvate Kinase, EC 2.7.1.40
   ADP + H+ + Phosphoenolpyruvate => ATP + Pyruvate  (cytoplasm)
   Genes: Pantoea_agglomerans_4__.RAST.CDS.2289 or Pantoea_agglomerans_4__.RAST.CDS.1776

29. L-Lactate Dehydrogenase, EC 1.1.1.27
   L-lactate + NAD+ <=> H+ + NADH + Pyruvate  (cytoplasm)
   Genes: Pantoea_agglomerans_4__.RAST.CDS.944

30. phosphoenolpyruvate synthase, EC 2.7.9.2
   ATP + H2O + Pyruvate => AMP + 2 H+ + Phosphoenolpyruvate + phosphate  (cytoplasm)
   Genes: Pantoea_agglomerans_4__.RAST.CDS.1762

31. fructose-1-phosphate kinase, EC 2.7.1.56
   ATP + D-Fructose 1-phosphate => ADP + D-Fructose 1,6-bisphosphate + H+  (cytoplasm)
   Genes: unknown gene and Pantoea_agglomerans_4__.RAST.CDS.2654

32. Glucose-1-phosphatase, irreversible
   D-Glucose 1-phosphate + H2O => D-glucose + phosphate  (cytoplasm)
   Genes: Pantoea_agglomerans_4__.RAST.CDS.1439

33. glucose-1-phosphate adenylyltransferase, EC 2.7.7.27
   ATP + D-Glucose 1-phosphate + H+ => ADP alpha-D-glucoside(2-) + Diphosphate  (cytoplasm)
   Genes: unknown gene and Pantoea_agglomerans_4__.RAST.CDS.3575

34. ATPD-glucose 6-phosphotransferase, EC 2.7.1.1
   ATP + beta D-glucose => ADP + beta-D-glucose 6-phosphate + H+  (cytoplasm)
   Genes: Pantoea_agglomerans_4__.RAST.CDS.2796

35. Phosphofructokinase, EC 2.7.1.11
   ATP + D-Tagatose 6-phosphate => ADP + H+ + D-Tagatose 1,6-biphosphate  (cytoplasm)
   Genes: (Pantoea_agglomerans_4__.RAST.CDS.2654 and unknown gene) or Pantoea_agglomerans_4__.RAST.CDS.38 or Pantoea_agglomerans_4__.RAST.CDS.1911

Subsystem: Glycolysis/gluconeogenesis